Organism: Hordeum vulgare
Source: MapMan bin assignment (PLAZA 5.0)

Genes assigned to this bin (3):
- Horvu_MOREX_1H01G433400
- Horvu_MOREX_3H01G575400
- Horvu_MOREX_7H01G496600

MapMan bin: Cell wall organisation > cell wall hydroxycinnamic acids > hydroxycinnamaldehyde dehydrogenase
Identifier: 21.5.1
Parent bin: Cell wall organisation > cell wall hydroxycinnamic acids
